Phenylalanine metabolism in Paraburkholderia fungorum
Subsystem of Paraburkholderia_fungorum_MAG_06__testmultiplegenomes_RAST_fbamodel_SEED_model (TheMEMOLab/SalmonMicrobialGenomeAtlas_SMGA), a genome-scale metabolic model of Paraburkholderia fungorum. It holds 11 reactions and 19 genes.
The model file names no subsystems; reactions are grouped by the subsystem or pathway that their identifiers have in BiGG, VMH, KEGG or MetaCyc, so a group may be only a fragment of its pathway.

reaction | equation | compartment | EC | gene rule | PMID
rxn00171_c0: acetaldehyde:NAD+ oxidoreductase (CoA-acetylating) | NAD + CoA + Acetaldehyde <=> NADH + Acetyl-CoA + H+ | cytosol_0 | 1.2.1.10 | Paraburkholderia_fungorum_MAG_06__testmultiplegenomes.RAST.CDS.224 | -
rxn00598_c0: Succinyl-CoA:acetyl-CoA C-acyltransferase | Acetyl-CoA + 5 H+ + Succinyl-CoA => CoA + 3-Oxoadipyl-CoA | cytosol_0 | 2.3.1.-, 2.3.1.16, 2.3.1.174 | Paraburkholderia_fungorum_MAG_06__testmultiplegenomes.RAST.CDS.1261 | -
rxn04750_c0: (S)-3-hydroxyacyl-CoA:NAD+ oxidoreductase | NAD + 4 H+ + (3S)-3-Hydroxyadipyl-CoA <=> NADH + 3-Oxoadipyl-CoA | cytosol_0 | 1.1.1.157, 1.1.1.35 | Paraburkholderia_fungorum_MAG_06__testmultiplegenomes.RAST.CDS.2447 | -
rxn16680_c0: 3-oxo-5,6-dehydrosuberyl-CoA thiolase | CoA + (5Z)-7-carboxy-3-oxohept-5-enoyl-CoA <=> Acetyl-CoA + 5-Carboxy-2-pentenoyl-CoA | cytosol_0 | 2.3.1.16 | Paraburkholderia_fungorum_MAG_06__testmultiplegenomes.RAST.CDS.1261 or Paraburkholderia_fungorum_MAG_06__testmultiplegenomes.RAST.CDS.1260 | -
rxn04751_c0: (3S)-3-hydroxyacyl-CoA hydro-lyase | H2O + 5-Carboxy-2-pentenoyl-CoA <=> H+ + (3S)-3-Hydroxyadipyl-CoA | cytosol_0 | 4.2.1.17 | Paraburkholderia_fungorum_MAG_06__testmultiplegenomes.RAST.CDS.1263 | -
rxn01315_c0: L Phenylalanine tetrahydrobiopterin oxygen oxidoreductase 4 hydroxylating | O2 + L-Phenylalanine + Tetrahydrobiopterin => H2O + L-Tyrosine + Dihydrobiopterin | cytosol_0 | 1.14.16.1 | Paraburkholderia_fungorum_MAG_06__testmultiplegenomes.RAST.CDS.22 | -
rxn01842_c0: Phenylacetate:CoA ligase | ATP + CoA + PACT => PPi + AMP + 2 H+ + Phenylacetyl-CoA | cytosol_0 | 6.2.1.30 | Paraburkholderia_fungorum_MAG_06__testmultiplegenomes.RAST.CDS.1258 | -
rxn16679_c0: phenylacetyl CoA oxygen oxidoreductase 1 2 epoxidizing | NADPH + O2 + H+ + Phenylacetyl-CoA => H2O + NADP + 2-(1,2-Epoxy-1,2-dihydrophenyl)acetyl-CoA | cytosol_0 | 1.14.13.149 | Paraburkholderia_fungorum_MAG_06__testmultiplegenomes.RAST.CDS.450 or Paraburkholderia_fungorum_MAG_06__testmultiplegenomes.RAST.CDS.446 or Paraburkholderia_fungorum_MAG_06__testmultiplegenomes.RAST.CDS.448 or Paraburkholderia_fungorum_MAG_06__testmultiplegenomes.RAST.CDS.447 or Paraburkholderia_fungorum_MAG_06__testmultiplegenomes.RAST.CDS.449 | -
rxn01893_c0: 2-oxopent-4-enoate hydratase | H2O + Oxopent-4-enoate => 4-Hydroxy-2-oxovalerate | cytosol_0 | 4.2.1.80 | Paraburkholderia_fungorum_MAG_06__testmultiplegenomes.RAST.CDS.2384 | -
rxn00493_c0: L-Phenylalanine:2-oxoglutarate aminotransferase | 2-Oxoglutarate + L-Phenylalanine <=> L-Glutamate + Phenylpyruvate | cytosol_0 | 2.6.1.1, 2.6.1.5, 2.6.1.57 | ((Paraburkholderia_fungorum_MAG_06__testmultiplegenomes.RAST.CDS.832 or Paraburkholderia_fungorum_MAG_06__testmultiplegenomes.RAST.CDS.1191) and Paraburkholderia_fungorum_MAG_06__testmultiplegenomes.RAST.CDS.2357) or Paraburkholderia_fungorum_MAG_06__testmultiplegenomes.RAST.CDS.632 | -
rxn00999_c0: Phenylpyruvate:oxygen oxidoreductase (hydroxylating,decarboxylating) | O2 + Phenylpyruvate => CO2 + 2-Hydroxyphenylacetate | cytosol_0 | 1.13.11.27 | Paraburkholderia_fungorum_MAG_06__testmultiplegenomes.RAST.CDS.202 or Paraburkholderia_fungorum_MAG_06__testmultiplegenomes.RAST.CDS.455 | -

Genes: Paraburkholderia_fungorum_MAG_06__testmultiplegenomes.RAST.CDS.224, Paraburkholderia_fungorum_MAG_06__testmultiplegenomes.RAST.CDS.202, Paraburkholderia_fungorum_MAG_06__testmultiplegenomes.RAST.CDS.455, Paraburkholderia_fungorum_MAG_06__testmultiplegenomes.RAST.CDS.22, Paraburkholderia_fungorum_MAG_06__testmultiplegenomes.RAST.CDS.1258, Paraburkholderia_fungorum_MAG_06__testmultiplegenomes.RAST.CDS.2447, Paraburkholderia_fungorum_MAG_06__testmultiplegenomes.RAST.CDS.2384, Paraburkholderia_fungorum_MAG_06__testmultiplegenomes.RAST.CDS.1261, Paraburkholderia_fungorum_MAG_06__testmultiplegenomes.RAST.CDS.1263, Paraburkholderia_fungorum_MAG_06__testmultiplegenomes.RAST.CDS.832, Paraburkholderia_fungorum_MAG_06__testmultiplegenomes.RAST.CDS.1191, Paraburkholderia_fungorum_MAG_06__testmultiplegenomes.RAST.CDS.2357, Paraburkholderia_fungorum_MAG_06__testmultiplegenomes.RAST.CDS.632, Paraburkholderia_fungorum_MAG_06__testmultiplegenomes.RAST.CDS.1260, Paraburkholderia_fungorum_MAG_06__testmultiplegenomes.RAST.CDS.450, Paraburkholderia_fungorum_MAG_06__testmultiplegenomes.RAST.CDS.446, Paraburkholderia_fungorum_MAG_06__testmultiplegenomes.RAST.CDS.448, Paraburkholderia_fungorum_MAG_06__testmultiplegenomes.RAST.CDS.447, Paraburkholderia_fungorum_MAG_06__testmultiplegenomes.RAST.CDS.449